STARD3NL
Organism: Homo sapiens
Evidence: text mining, prediction, high-throughput screens or automatic expansion of pathway diagrams; not curated as such by hand
Identifier: O95772
Protein name: STARD3 N-terminal-like protein

Text-mined or predicted regulation:
- Transcription factors without a cited paper, each regulates transcription of STARD3NL: BMAL1 [ReMap, DoRothEA confidence D]; CTCF, E2F1, ESR1, ETS1, FOS, FOXA1, GATA2, HNF4A, MITF, TAL1 [PAZAR, DoRothEA confidence D]